Synthesis of IP2, IP, and Ins in the cytosol

Organism: Plasmodium falciparum
Source: Reactome R-PFA-1855183; GO: inositol phosphate metabolic process (GO:0043647)

Inferred computationally, by protein orthology, from the curated human pathway; names of forms and residue numbers follow that pathway's proteins.

References, PMID: 20414202, 17068342, 15024000, 11331907

Part of: Inositol phosphate metabolism

Steps (the source gives no order):

Step 1. Glc6P is isomerised to I3P by ISYNA1 in the cytosol
Inputs: Glc6P
Outputs: I3P
Compartment: cytosol
Catalysed by: ISYNA1:NAD+, inositol-3-phosphate synthase activity (EC 5.5.1.4)
Where:
  Glc6P = D-glucopyranose 6-phosphate(2-)
  I3P = 1D-myo-inositol 3-phosphate(2-)
  ISYNA1:NAD+ = complex of ISYNA1 (INO1), NAD
References, PMID: 15024000

Step 2. I(1,4,5)P3 is dephosphorylated to I(1,4)P2 by INPP5(4) in the cytosol
Inputs: IP3 + H2O
Outputs: I(1,4)P2 + Pi
Compartment: cytosol
Catalysed by: INPP5J (PF3D7_0705500), inositol-1,4,5-trisphosphate 5-phosphatase activity (EC 3.1.3.56)
Where:
  IP3 = 1D-myo-inositol 1,4,5-trisphosphate(6-)
  I(1,4)P2 = 1D-myo-inositol 1,4-bisphosphate(4-)
References, PMID: 10593988, 7761412, 15474001, 9430698
Follows, from another pathway: PI(4,5)P2 is hydrolysed to I(1,4,5)P3 and DAG by cytosolic PLC[2] at the plasma membrane (in Synthesis of IP3 and IP4 in the cytosol); PI(4,5)P2 is hydrolysed to I(1,4,5)P3 and DAG by tethered PLC[1] at the plasma membrane (in Synthesis of IP3 and IP4 in the cytosol)

Members (2): INO1, PF3D7_0705500